RNA processing > pre-mRNA splicing > spliceosome-associated non-snRNP factor activities > splicing regulatory kinase (PRP4K)
Malus domestica, MapMan bin assignment (PLAZA 5.0)

Identifier: 16.2.6.8
Parent bin: RNA processing > pre-mRNA splicing > spliceosome-associated non-snRNP factor activities

Genes assigned to this bin (2):
- MD13G1043800
- MD16G1044600
